RNA processing > pre-RNA splicing > spliceosome-associated non-snRNP MOS4-associated complex (MAC) > core components > component MOS4
Cucumis sativus, MapMan bin assignment (MapMan store resource 536)

Identifier: 16.1.3.1.1
Parent bin: RNA processing > pre-RNA splicing > spliceosome-associated non-snRNP MOS4-associated complex (MAC) > core components

Genes assigned to this bin (1):
- csav3_1g007020
